Organism: Sus scrofa

Inferred computationally, by protein orthology, from the curated human pathway; names of forms and residue numbers follow that pathway's proteins.

Steps, following the curated links (steps without a link are placed after those that make their inputs):

Reaction 1: Activated PKC phosphorylates SHC1
Equation: phospho-SHC1(1-583) {O4'-phospho-L-tyrosine at 427, O4'-phospho-L-tyrosine at 349, O4'-phospho-L-tyrosine at 350} + ATP → ADP + phospho-SHC1(1-583) {O4'-phospho-L-tyrosine at 349, O4'-phospho-L-tyrosine at 350, O4'-phospho-L-tyrosine at 427, O-phospho-L-serine at 139}
Compartment: cytosol
Enzyme or catalyst: Activated PRKCA,(PRKCD,PRKCE) [plasma membrane], calcium,diacylglycerol-dependent serine/threonine kinase activity (EC 2.7.11.13)
Where:
  Activated PRKCA,(PRKCD,PRKCE) = any of activated PKC alpha, DAGs:active p-T507,S645,S664-PRKCD, DAGs:active p-T566,T710,S729-PRKCE
  activated PKC alpha = complex of 3 Ca2+, phospho-pT497,T638,S657-PRKCA, PS, DAG
  phospho-pT497,T638,S657-PRKCA: with O-phospho-L-threonine at 497, O-phospho-L-threonine at 638, O-phospho-L-serine at 657
  PS = 3-sn-phosphatidyl-L-serine
  DAG = 1,2-diacyl-sn-glycerol
  DAGs:active p-T507,S645,S664-PRKCD = complex of DAGs, p-T507,S645,S664-PRKCD(1-676)
  DAGs = diglyceride
  p-T507,S645,S664-PRKCD(1-676): with O-phospho-L-threonine at 507, O-phospho-L-serine at 645, O-phospho-L-serine at 664
  DAGs:active p-T566,T710,S729-PRKCE = complex of DAGs, p-T566,T710,S729-PRKCE
  p-T566,T710,S729-PRKCE: with O-phospho-L-threonine at 566, O-phospho-L-threonine at 710, O-phospho-L-serine at 729
References, PMID: 7929214, 12052829
Followed by: step 2

Reaction 2: SHC1 binds PTPN12
Equation: PTPN12 + phospho-SHC1(1-583) {O4'-phospho-L-tyrosine at 349, O4'-phospho-L-tyrosine at 350, O4'-phospho-L-tyrosine at 427, O-phospho-L-serine at 139} → p-S139,3Y-SHC1-1,p-S29,3Y-SHC1-2:PTPN12
Compartment: cytosol
Where:
  p-S139,3Y-SHC1-1,p-S29,3Y-SHC1-2:PTPN12 = complex of PTPN12, phospho-SHC1(1-583) {O4'-phospho-L-tyrosine at 349, O4'-phospho-L-tyrosine at 350, O4'-phospho-L-tyrosine at 427, O-phospho-L-serine at 139}
References, PMID: 9232641, 7929214, 11432829, 23846654, 12052829

Reaction 3: SHC1 phosphorylation by ERBB2 heterodimers
Equation: SHC1:Phosphorylated ERBB2 heterodimers [plasma membrane] + 2 ATP [cytosol] → 2 ADP [cytosol] + p-Y349,350-SHC1:Phosphorylated ERBB2 heterodimers [plasma membrane]
Enzyme or catalyst: SHC1:Phosphorylated ERBB2 heterodimers [plasma membrane], protein tyrosine kinase activity (EC 2.7.10.2)
Where:
  SHC1:Phosphorylated ERBB2 heterodimers = complex of SHC1(1-583), p-ERBB2 heterodimers
  p-ERBB2 heterodimers = any of p-6Y-ERBB2 heterodimers, Autophosphorylated p-Y877-ERBB2 heterodimers
  p-6Y-ERBB2 heterodimers = any of EGF:p-6Y-EGFR:p-6Y,Y1112-ERBB2, NRG1/2:p-10Y-ERBB3:p-Y-ERBB2, NRGs/EGFLs:p-ERBB4:p-6Y-ERBB2
  EGF:p-6Y-EGFR:p-6Y,Y1112-ERBB2 = complex of EGF:p-6Y-EGFR, p-6Y,Y1112-ERBB2
  EGF:p-6Y-EGFR = complex of EGF(971-1023), p-6Y-EGFR
  p-6Y-EGFR: with O4'-phospho-L-tyrosine at 1016, O4'-phospho-L-tyrosine at 1069, O4'-phospho-L-tyrosine at 1092, O4'-phospho-L-tyrosine at 1110, O4'-phospho-L-tyrosine at 1172, O4'-phospho-L-tyrosine at 1197
  p-6Y,Y1112-ERBB2: with O4'-phospho-L-tyrosine at 1023, O4'-phospho-L-tyrosine at 1112, O4'-phospho-L-tyrosine at 1139, O4'-phospho-L-tyrosine at 1196, O4'-phospho-L-tyrosine at 1221, O4'-phospho-L-tyrosine at 1222, O4'-phospho-L-tyrosine at 1248
  NRG1/2:p-10Y-ERBB3:p-Y-ERBB2 = complex of NRG1/2:p-10Y-ERBB3, p-Y-ERBB2
  NRG1/2:p-10Y-ERBB3 = complex of NRG1/2, p-10Y-ERBB3-1
  NRG1/2 = any of NRG2, NRG1
  p-10Y-ERBB3-1: with O4'-phospho-L-tyrosine at 1328, O4'-phospho-L-tyrosine at 1054, O4'-phospho-L-tyrosine at 1197, O4'-phospho-L-tyrosine at 1199, O4'-phospho-L-tyrosine at 1222, O4'-phospho-L-tyrosine at 1224, O4'-phospho-L-tyrosine at 1260, O4'-phospho-L-tyrosine at 1262, O4'-phospho-L-tyrosine at 1276, O4'-phospho-L-tyrosine at 1289
  p-Y-ERBB2: with O4'-phospho-L-tyrosine
  NRGs/EGFLs:p-ERBB4:p-6Y-ERBB2 = any of NRGs/EGFLs:p-ERBB4cyt2:p-6Y-ERBB2, NRGs/EGFLs:p-ERBB4cyt1:p-6Y-ERBB2
  NRGs/EGFLs:p-ERBB4cyt2:p-6Y-ERBB2 = complex of NRGs/EGF-like ligands:p-ERBB4cyt2, p-6Y-ERBB2
  NRGs/EGF-like ligands:p-ERBB4cyt2 = complex of NRGs/EGF-like ligands, p-Y1172,Y1226-ERBB4 JM-A CYT-2 isoform
  NRGs/EGF-like ligands = any of EGF-like growth factors, NRG1/2/3/4
  EGF-like growth factors = any of BTC(32-111), EREG(63-108), HBEGF(63-148)
  NRG1/2/3/4 = any of NRG1, NRG2, NRG3
  p-Y1172,Y1226-ERBB4 JM-A CYT-2 isoform: with O4'-phospho-L-tyrosine at 1172, O4'-phospho-L-tyrosine at 1226
  p-6Y-ERBB2: with O4'-phospho-L-tyrosine at 1023, O4'-phospho-L-tyrosine at 1139, O4'-phospho-L-tyrosine at 1196, O4'-phospho-L-tyrosine at 1221, O4'-phospho-L-tyrosine at 1222, O4'-phospho-L-tyrosine at 1248
  NRGs/EGFLs:p-ERBB4cyt1:p-6Y-ERBB2 = complex of NRGs/EGF-like ligands:p-ERBB4cyt1, p-6Y-ERBB2
  NRGs/EGF-like ligands:p-ERBB4cyt1 = complex of NRGs/EGF-like ligands, p-ERBB4cyt1
  p-ERBB4cyt1 = any of p-Y1056,Y1188,Y1242-ERBB4 JM-A CYT-1 isoform, p-Y1046,Y1178,Y1232-ERBB4 JM-B CYT-1 isoform
  p-Y1056,Y1188,Y1242-ERBB4 JM-A CYT-1 isoform: with O4'-phospho-L-tyrosine at 1056, O4'-phospho-L-tyrosine at 1188, O4'-phospho-L-tyrosine at 1242
  p-Y1046,Y1178,Y1232-ERBB4 JM-B CYT-1 isoform: with O4'-phospho-L-tyrosine at 1046, O4'-phospho-L-tyrosine at 1178, O4'-phospho-L-tyrosine at 1232
  Autophosphorylated p-Y877-ERBB2 heterodimers = any of EGF:p-6Y-EGFR:p-7Y,Y1112-ERBB2, NRG1/2:p-10Y-ERBB3:p-Y,877-ERBB2, NRGs/EGFLs:p-ERBB4:p-7Y-ERBB2
  EGF:p-6Y-EGFR:p-7Y,Y1112-ERBB2 = complex of EGF:p-6Y-EGFR, p-7Y,Y1112-ERBB2
  p-7Y,Y1112-ERBB2: with O4'-phospho-L-tyrosine at 1023, O4'-phospho-L-tyrosine at 1112, O4'-phospho-L-tyrosine at 1139, O4'-phospho-L-tyrosine at 1196, O4'-phospho-L-tyrosine at 1221, O4'-phospho-L-tyrosine at 1222, O4'-phospho-L-tyrosine at 1248, O4'-phospho-L-tyrosine at 877
  NRG1/2:p-10Y-ERBB3:p-Y,877-ERBB2 = complex of NRG1/2:p-10Y-ERBB3, p-Y,Y877-ERBB2
  p-Y,Y877-ERBB2: with O4'-phospho-L-tyrosine, O4'-phospho-L-tyrosine at 877
  NRGs/EGFLs:p-ERBB4:p-7Y-ERBB2 = any of NRGs/EGFLs:p-ERBB4cyt1:p-7Y-ERBB2, NRGs/EGFLs:p-ERBB4cyt2:p-7Y-ERBB2
  NRGs/EGFLs:p-ERBB4cyt1:p-7Y-ERBB2 = complex of NRGs/EGF-like ligands:p-ERBB4cyt1, p-7Y-ERBB2
  p-7Y-ERBB2: with O4'-phospho-L-tyrosine at 1023, O4'-phospho-L-tyrosine at 1139, O4'-phospho-L-tyrosine at 1196, O4'-phospho-L-tyrosine at 1221, O4'-phospho-L-tyrosine at 1222, O4'-phospho-L-tyrosine at 1248, O4'-phospho-L-tyrosine at 877
  NRGs/EGFLs:p-ERBB4cyt2:p-7Y-ERBB2 = complex of NRGs/EGF-like ligands:p-ERBB4cyt2, p-7Y-ERBB2
  p-Y349,350-SHC1:Phosphorylated ERBB2 heterodimers = complex of phospho-SHC1(1-583) {O4'-phospho-L-tyrosine at 349, O4'-phospho-L-tyrosine at 350}, p-ERBB2 heterodimers
References, PMID: 8101647, 8036006

Genes (16): BTC, EGF, EGFR, ERBB2, ERBB3, ERBB4, EREG, HBEGF, NRG1, NRG2, NRG3, PRKCA, PRKCD, PRKCE, PTPN12, SHC1

Pathway: SHC1 events in ERBB2 signaling
Reactome R-SSC-1250196

Part of: Signaling by ERBB2